Lipoprotein biosynthesis (N-acyl transfer) in Corynebacterium glutamicum ATCC 13032

Class: Protein modification. Proteins placed by automatic annotation (unreviewed entries).

Member: apolipoprotein N-acyltransferase (EC 2.3.1.269). Genes: lnt (Cgl1479, Q8NQF6)
  N-terminal S-1,2-diacyl-sn-glyceryl-L-cysteinyl-[lipoprotein] + a glycerophospholipid = N-acyl-S-1,2-diacyl-sn-glyceryl-L-cysteinyl-[lipoprotein] + a 2-acyl-sn-glycero-3-phospholipid + H(+) [RHEA:48228]
